CTP biosynthesis via de novo pathway in Aegotheles bennettii

Class: Pyrimidine metabolism. Proteins placed by automatic annotation (unreviewed entries).

Sub-pathway: CTP from UDP
Step 2 of 2: CTP synthase (glutamine hydrolyzing) (EC 6.3.4.2). Genes: Ctps2 (AEGBEN_R03812, A0A7K6TNC7), Ctps1 (AEGBEN_R06938, A0A7K6TXM8)
  UTP + L-glutamine + ATP + H2O = CTP + L-glutamate + ADP + phosphate + 2 H(+) [RHEA:26426]
